1,6-anhydro-N-acetylmuramate degradation in Hymenobacter roseosalivarius DSM 11622

Class: Amino-sugar metabolism. Proteins placed by automatic annotation (unreviewed entries).

Member: anhydro-N-acetylmuramic acid kinase (EC 2.7.1.170). Genes: anmK (SAMN00120144_3251, A0A1W1W490)
  1,6-anhydro-N-acetyl-beta-muramate + ATP + H2O = N-acetyl-D-muramate 6-phosphate + ADP + H(+) [RHEA:24952]
